siroheme biosynthesis

Organism: Micromonas pusilla CCMP1545
Source: MpusillaCyc enzyme list, placed on PMN pathways by enzyme name (computationally predicted pathway/genome database)

Reactions in order:
1. S-adenosyl-L-methionine + uroporphyrinogen-III => H+ + S-adenosyl-L-homocysteine + precorrin-1 (EC 2.1.1.107; UROPORIIIMETHYLTRANSA-RXN)
   enzyme: S-adenosyl-L-methionine:uroporphyrinogen-III C-methyltransferase, encoded by MICPUC2.E_GW1.15.245.1, E_GW1.11.332.1
2. S-adenosyl-L-methionine + precorrin-1 => S-adenosyl-L-homocysteine + precorrin-2 (EC 2.1.1.107; RXN-8675)
   enzyme: S-adenosyl-L-methionine:precorrin-1 C-methyltransferase, encoded by MICPUC2.E_GW1.15.245.1, E_GW1.11.332.1
3. precorrin-2 + NAD+ => 2 H+ + sirohydrochlorin + NADH (EC 1.3.1.76; DIMETHUROPORDEHYDROG-RXN)
   no enzyme is linked to this step in the database
4. sirohydrochlorin + Fe2+ => 2 H+ + siroheme (EC 4.99.1.4; SIROHEME-FERROCHELAT-RXN)
   enzyme: sirohydrochlorin ferrochelatase, encoded by MICPUC2.GW1.14.380.1

Genes (3): MICPUC2.E_GW1.15.245.1, E_GW1.11.332.1, MICPUC2.GW1.14.380.1

Identifier: PWY-5194
Pathway class: Porphyrin Compound Biosynthesis
Linked pathways: uroporphyrinogen-III -> tetrapyrrole biosynthesis I (from glutamate)
Evidence in the reference record: experimental

Summary (from the reference record of this pathway):
General background: Siroheme is an iron-containing isobacteriochlorin, a modified tetrapyrrole similar in structure to both heme and chlorophyll that was discovered in 1973 [PMID 4583265]. Siroheme is covalently coupled to an iron-sulfur cluster ([FeS]) to form an electronically integrated metallo-cofactor for delivering electrons to substrate. Siroheme biosynthesis starts by the same route as other tetrapyrroles (see tetrapyrrole biosynthesis I (from glutamate)) and branches out on the intermediate uroporphyrinogen-III. Methylation of uroporphyrinogen-III directs it toward siroheme biosynthesis (this pathway), a heme-like prosthetic group that is found in only two but indispensable plant enzymes, sulfite and nitrite reductases [PMID 9006913]. On the other side decarboxylation of uroporphyrinogen-III results in chlorophyllide a biosynthesis I (aerobic, light-dependent) [PMID 14633982] and/or heme biosynthesis II (anaerobic) [PMID 17416636]. About the pathway: For siroheme synthesis, methylation occurs at positions 2 and 7, forming dihydrosirohydrochlorin (also known as precorrin-2) [PMID 8953249] [PMID 9006913]. The enzyme that catalyzes this reaction(s), uroporphyrin III methyltransferase, requires S-adenosyl-L-methionine as a methyl donor, and has been located in the chloroplast which coincides with the localization of other tetrapyrrole biosynthetic enzymes as well as sulfite and nitrite reductase, for which siroheme constitutes a prosthetic group. For instance, through nitrate metabolism many diverse responses at the mRNA level in Arabidopsis thaliana have been demonstrated to occur that involve various enzymes of essential metabolic and signaling pathways [PMID 10948265]. In contrast to the trifunctional counterpart enzyme in bacteria the corresponding steps in plants are catalyzed by single enzymes [PMID 9006913]. The second step of the three step pathway to siroheme, the oxidation of precorrin-2 to sirohydrochlorin is catalyzed by precorrin-2 dehydrogenase, an enzyme that has not yet been characterized in plants. The final step, the chalation of ferrous iron to sirohydrochlorin forming siroheme is catalyzed by sirohydrochlorin ferrochelatase possessing an integral Fe-S center which has been discussed as indication to the close association with the metabolism of sulfur and iron [PMID 15545265].
